Organism: [Leptolyngbya] sp. PCC 7376, genome GCF_000316605.1 (Cyanobacteriota); 12 of 15 orthologous groups of one pathway present.

- NuoB, NADH:ubiquinone oxidoreductase 20 kD subunit (chain B) or related Fe-S oxidoreductase (COG0377; EC 7.1.1.2): LEPTO7376_RS03420 (WP_015132863.1, 243 aa)
- NuoD, NADH:ubiquinone oxidoreductase 49 kD subunit (chain D) (COG0649; EC 7.1.1.2): LEPTO7376_RS03855 (WP_015132940.1, 394 aa)
- NuoK, NADH:ubiquinone oxidoreductase subunit 11 or 4L (chain K) (COG0713; EC 7.1.1.2): LEPTO7376_RS05065 (WP_198158715.1, 101 aa)
- NuoA, NADH:ubiquinone oxidoreductase subunit 3 (chain A) (COG0838; EC 7.1.1.2): LEPTO7376_RS03425 (WP_015132864.1, 120 aa)
- NuoJ, NADH:ubiquinone oxidoreductase subunit 6 (chain J) (COG0839; EC 7.1.1.2): LEPTO7376_RS05060 (WP_015133148.1, 204 aa)
- NuoC, NADH:ubiquinone oxidoreductase 27 kD subunit (chain C) (COG0852; EC 7.1.1.2): LEPTO7376_RS03415 (WP_015132862.1, 173 aa)
- NuoH, NADH:ubiquinone oxidoreductase subunit 1 (chain H) (COG1005; EC 7.1.1.2): LEPTO7376_RS05050 (WP_015133146.1, 372 aa)
- NuoN, NADH:ubiquinone oxidoreductase subunit 2 (chain N) (COG1007; EC 7.1.1.2): LEPTO7376_RS03820 (WP_015132933.1, 526 aa)
- NuoM, NADH:ubiquinone oxidoreductase subunit 4 (chain M) (COG1008; EC 7.1.1.2): LEPTO7376_RS00850 (WP_015132402.1, 501 aa), LEPTO7376_RS05630 (WP_015133256.1, 539 aa), LEPTO7376_RS06700 (WP_015133456.1, 497 aa), LEPTO7376_RS14460 (WP_015134909.1, 535 aa), LEPTO7376_RS17585 (WP_015135470.1, 552 aa)
- NuoL, Membrane H+-translocase/NADH:ubiquinone oxidoreductase subunit 5 (chain L)/Multisubunit Na+/H+ antiporter, MnhA subunit (COG1009; EC 7.1.1.2): LEPTO7376_RS00855 (WP_015132403.1, 632 aa), LEPTO7376_RS06695 (WP_015133455.1, 620 aa), LEPTO7376_RS06945 (WP_015133503.1, 667 aa)
- NuoI, Formate hydrogenlyase subunit 6/NADH:ubiquinone oxidoreductase 23 kD subunit (chain I) (COG1143; EC 7.1.1.2): LEPTO7376_RS05055 (WP_015133147.1, 202 aa), LEPTO7376_RS24455 (WP_015133239.1, 74 aa)
- NuoE, NADH:ubiquinone oxidoreductase 24 kD subunit (chain E) (COG1905; EC 7.1.1.2): LEPTO7376_RS20615 (WP_015135977.1, 109 aa)
Not found in this genome: NuoG (COG1034), NuoF (COG1894), NDUFA12 (COG3761)

Pathway or system: NADH dehydrogenase.
